AGORA2 Megamonas hypermegale ART12 1: Alanine and aspartate metabolism
Organism: Megamonas hypermegale ART12 1
8 reactions and 14 genes.
Reactions are grouped by the subsystem they have in other AGORA2 strains.

1. L-alanine dehydrogenase (ALAD_L), EC 1.4.1.1
   L-alanine + H2O + NAD+ -> H+ + NADH + Ammonium + Pyruvate  (cytoplasm)
   Genes: 657316.3.2658.peg

2. Alanine Racemase (ALAR), EC 5.1.1.1
   L-alanine <-> D-alanine  (cytoplasm)
   Genes: 657316.3.79.peg

3. D-alanine--D-alanine ligase (EC 6.3.2.4) (ALAALA)
   2 D-alanine + ATP -> ADP + D-Alanyl-D-alanine + H+ + phosphate  (cytoplasm)
   Genes: 657316.3.peg.1264

4. L-Asparagine Amidohydrolase / Cyanoamino Acid Metabolism / Nitrogen Metabolism Ec:3.5.1.1 Ec:3.5.1.38 (r0127)
   L-asparagine + H2O -> L-aspartate + Ammonium  (cytoplasm)
   Genes: 657316.3.244_15.peg

5. Argininosuccinate Synthase (ARGSS), EC 6.3.4.5
   L-aspartate + ATP + L-citrulline -> AMP + N(omega)-(L-Arginino)succinate + H+ + Diphosphate  (cytoplasm)
   Genes: 657316.3.1965_23.peg

6. Argininosuccinate Lyase (ARGSL), EC 4.3.2.1
   N(omega)-(L-Arginino)succinate <-> L-arginine + Fumarate  (cytoplasm)
   Genes: 657316.3.1966_26.peg or 657316.3.432_25.peg

7. L-aspartase (ASPT), EC 4.3.1.1
   L-aspartate -> Fumarate + Ammonium  (cytoplasm)
   Genes: 657316.3.peg.1551

8. Aspartate Transaminase (ASPTA), EC 2.6.1.1
   2-Oxoglutarate + L-aspartate <-> L-glutamate + Oxaloacetate  (cytoplasm)
   Genes: 657316.3.131.peg or 657316.3.2150.peg or 657316.3.2151.peg or 657316.3.2757.peg or 657316.3.487.peg or 657316.3.6.peg

Genes: 657316.3.peg.1264, 657316.3.2658.peg, 657316.3.79.peg, 657316.3.1966_26.peg, 657316.3.432_25.peg, 657316.3.1965_23.peg, 657316.3.peg.1551, 657316.3.131.peg, 657316.3.2150.peg, 657316.3.2151.peg, 657316.3.2757.peg, 657316.3.487.peg, 657316.3.6.peg, 657316.3.244_15.peg